LPS core biosynthesis in Desulfobulbus oligotrophicus

Class: Bacterial outer membrane biogenesis. Proteins placed by automatic annotation (unreviewed entries).

Member: lipid IVA 3-deoxy-D-manno-octulosonic acid transferase (EC 2.4.99.12). Genes: HP555_12985 (A0A7T5VF90), HP555_12625 (A0A7T6AR99)
  lipid IVA (E. coli) + CMP-3-deoxy-beta-D-manno-octulosonate = alpha-Kdo-(2->6)-lipid IVA (E. coli) + CMP + H(+) [RHEA:28066]
